Alpha-ribazole biosynthesis in Komagataeibacter saccharivorans

Class: Nucleoside biosynthesis. Proteins placed by automatic annotation (unreviewed entries).

Sub-pathway: alpha-ribazole from 5,6-dimethylbenzimidazole
Step 1 of 2: nicotinate-nucleotide--dimethylbenzimidazole phosphoribosyltransferase (EC 2.4.2.21). Genes: cobU (CD178_01757, A0A347WCC7)
  5,6-dimethylbenzimidazole + nicotinate beta-D-ribonucleotide = alpha-ribazole 5'-phosphate + nicotinate + H(+) [RHEA:11196]
